Organism: Arabidopsis thaliana
Source: MapMan bin assignment (MapMan store resource 532)

Genes assigned to this bin (1):
- ELP6 (elongator protein 6)

MapMan bin: RNA biosynthesis > RNA polymerase II-dependent transcription > transcription elongation > ELONGATOR transcription elongation complex > component ELP6
Identifier: 15.3.5.2.6
Parent bin: RNA biosynthesis > RNA polymerase II-dependent transcription > transcription elongation > ELONGATOR transcription elongation complex
